Pathway: Bacterial secretion system - Natrinema sp. J7-2
KEGG pathway nat03070
Organism: Natrinema sp. J7-2 (Prokaryotes > Archaea > Methanobacteriota > Natrinema)
Projected from a reference pathway through KEGG orthologs, so not all of it need apply to this organism.
Only part of this genome's gene assignments is listed here.
Class: Environmental Information Processing > Membrane transport

Genes
NJ7G_2735: preprotein translocase subunit SecD [K03072]
NJ7G_2734: preprotein translocase subunit SecF [K03074]
NJ7G_0290: GTP-binding signal recognition particle SRP54 G-domain protein [K03106; EC 3.6.5.4]
NJ7G_0307: fused signal recognition particle receptor [K03110]
NJ7G_3513: sec-independent protein translocase protein TatA [K03116]
